# Histidine metabolism - Panicum hallii (Hall's panicgrass)
KEGG pathway phai00340
Organism: Panicum hallii (Hall's panicgrass) (Eukaryotes > Plants > Monocots > Grass family)
The steps and any description are KEGG's general ones. This genome's genes are matched to them by orthology.
Class: Metabolism > Amino acid metabolism

Histidine biosynthesis, PRPP => histidine (module M00026, partly present)
(1) 5-Phospho-alpha-D-ribose 1-diphosphate <=> 1-(5-Phospho-D-ribosyl)-ATP. 1-(5-Phospho-D-ribosyl)-ATP + Diphosphate <=> ATP + 5-Phospho-alpha-D-ribose 1-diphosphate (R01071, EC 2.4.2.17). Catalysed by ATP phosphoribosyltransferase: 112878155, 112881402.
(2) 1-(5-Phospho-D-ribosyl)-ATP => Phosphoribosyl-AMP. Reaction R04035. No gene is listed for this step.
(3) Phosphoribosyl-AMP => 5-(5-Phospho-D-ribosylaminoformimino)-1-(5-phosphoribosyl)-imidazole-4-carboxamide. Reaction R04037. No gene is listed for this step.
(4) 5-(5-Phospho-D-ribosylaminoformimino)-1-(5-phosphoribosyl)-imidazole-4-carboxamide <=> N-(5'-Phospho-D-1'-ribulosylformimino)-5-amino-1-(5''-phospho-D-ribosyl)-4-imidazolecarboxamide (R04640, EC 5.3.1.16). Catalysed by phosphoribosylformimino-5-aminoimidazole carboxamide ribotide isomerase: 112884804.
(5) N-(5'-Phospho-D-1'-ribulosylformimino)-5-amino-1-(5''-phospho-D-ribosyl)-4-imidazolecarboxamide => D-erythro-1-(Imidazol-4-yl)glycerol 3-phosphate. N-(5'-Phospho-D-1'-ribulosylformimino)-5-amino-1-(5''-phospho-D-ribosyl)-4-imidazolecarboxamide + L-Glutamine <=> D-erythro-1-(Imidazol-4-yl)glycerol 3-phosphate + 1-(5'-Phosphoribosyl)-5-amino-4-imidazolecarboxamide + L-Glutamate (R04558, EC 4.3.2.10). Catalysed by imidazole glycerol-phosphate synthase: 112875382.
(6) D-erythro-1-(Imidazol-4-yl)glycerol 3-phosphate => 3-(Imidazol-4-yl)-2-oxopropyl phosphate. D-erythro-1-(Imidazol-4-yl)glycerol 3-phosphate <=> 3-(Imidazol-4-yl)-2-oxopropyl phosphate + H2O (R03457, EC 4.2.1.19). Catalysed by imidazoleglycerol-phosphate dehydratase: 112899815.
(7) 3-(Imidazol-4-yl)-2-oxopropyl phosphate <=> L-Histidinol phosphate. L-Histidinol phosphate + 2-Oxoglutarate <=> 3-(Imidazol-4-yl)-2-oxopropyl phosphate + L-Glutamate (R03243, EC 2.6.1.9). Catalysed by histidinol-phosphate aminotransferase: 112889112.
(8) L-Histidinol phosphate => L-Histidinol. L-Histidinol phosphate + H2O <=> L-Histidinol + Orthophosphate (R03013, EC 3.1.3.15). Catalysed by inositol-phosphate phosphatase / L-galactose 1-phosphate phosphatase / histidinol-phosphatase: 112894336.
(9) L-Histidinol => L-Histidinal. L-Histidinol + NAD+ <=> L-Histidinal + NADH + H+ (R03012, EC 1.1.1.23). Catalysed by histidinol dehydrogenase: 112877072, 112884580.
(10) L-Histidinal => L-Histidine. L-Histidinal + H2O + NAD+ <=> L-Histidine + NADH + H+ (R01163, EC 1.1.1.23). Catalysed by histidinol dehydrogenase: 112877072, 112884580.

Further reactions
- Imidazole-4-acetaldehyde => Imidazole-4-acetate. Imidazole-4-acetaldehyde + NAD+ + H2O <=> Imidazole-4-acetate + NADH + H+ (R04065, EC 1.2.1.3). Catalysed by aldehyde dehydrogenase (NAD+): 112886472, 112888498, 112888778, 112889437, 112898710, 112902359; aldehyde dehydrogenase family 7 member A1: 112879547.
- Carnosine => beta-Alanyl-N(pi)-methyl-L-histidine. S-Adenosyl-L-methionine + Carnosine <=> S-Adenosyl-L-homocysteine + beta-Alanyl-N(pi)-methyl-L-histidine (R02144, EC 2.1.1.22). Catalysed by carnosine N-methyltransferase: 112886370.
